spermine and spermidine degradation I

Organism: Brassica rapa FPsc
Source: Brapa_fpscCyc enzyme list, placed on PMN pathways by enzyme name (computationally predicted pathway/genome database)

Identifier: PWY-6117
Synonyms: polyamine degradation I
Pathway class: Spermine and Spermidine Degradation
Expected taxonomic range: Opisthokonta; Apicomplexa
References: PMID 13678416, 16756494, 15221502, 17371265

Summary (from the reference record of this pathway):
General Background Polyamines such as spermine and spermidine are required for normal cellular function through their interaction with cellular macromolecules. They are critical regulators of cell growth, differentiation and death. Their metabolism is complex and many mechanisms regulate their levels to maintain polyamine homeostasis, including transcriptional, translational and post-translational regulation. Polyamine research has been of particular interest in the development of drugs to treat parasitic infections and cancer. Polyamines are found in all forms of life with the exception of the Methanobacteriales and Halobacteriales orders of archaea. In eukaryotic cells, the three polyamines spermine, spermidine and putrescine are biosynthesized from L-arginine (via L-ornithine) and L-methionine (see pathways spermine biosynthesis, spermidine biosynthesis I and putrescine biosynthesis III). Their degradation has been described as a retroconversion (or counter-conversion) of the biosynthetic process. Reviewed in [PMID 13678416] and [PMID 16756494]. Also see putrescine degradation III. About This Pathway In mammalian cells, the main mechanism for spermine and spermidine degradation involves the use of acetyl-CoA to convert them to N1-acetylated derivatives in the cytosol (a rate-limiting, or regulatory step) controlled by the inducible enzyme spermidine/spermine N1-acetyltransferase. This is followed by oxidation of the N1-acetylated derivatives in perosxisomes by a peroxisomal polyamine oxidase that has a preference for acetylated substrates. In addition, a cytosolic spermine oxidase degrades spermine to spermidine. The 3-aminopropanal formed in this reaction is an intermediate in β-alanine biosynthesis (see β-alanine biosynthesis I and β-alanine biosynthesis). The metabolic fate of 3-acetamidopropanal is unclear, although it may be metabolized within peroxisomes by aldehyde and alcohol dehydrogenases and may give rise to β-alanine via EC 3.5.1.21 (reviewed in [PMID 15221502]). Hydrogen peroxide may be degraded by peroxisomal catalase. In addition to their retroconversion to spermidine or putrescine, the N1-acetylated derivatives are also be exported from normal cells into the extracellular environment, as is putrescine. However, they are found in high concentration inside cancer cells, which links altered polyamine metabolism with carcinogenesis. This is an active field of research. The direct conversion of spermine to spermidine without acetylation, via spermine oxidase, is a more recent discovery and its significance to polyamine metabolism is under investigation. Reviewed in [PMID 13678416, 16756494] and [PMID 17371265].

Reactions in order:
1. acetyl-CoA + spermine => N1-acetylspermine + coenzyme A + H+ (EC 2.3.1.57; RXN-9939)
   no enzyme is linked to this step in the database
2. N1-acetylspermine + dioxygen + H2O => spermidine + 3-acetamidopropanal + hydrogen peroxide (EC 1.5.3.13; RXN-9940)
   no enzyme is linked to this step in the database
3. spermine + dioxygen + H2O => spermidine + 3-aminopropanal + hydrogen peroxide (EC 1.5.3.17, 1.5.3.16; RXN-9015)
   enzyme: spermine oxidase, encoded by Brara.I01425, Brara.C00577, Brara.H00853, Brara.C02180, Brara.B01632, Brara.G01826, Brara.C03318, Brara.E00330, Brara.A00767, Brara.A03242, Brara.K00882, Brara.D02604
4. acetyl-CoA + spermidine => N1-acetylspermidine + H+ + coenzyme A (EC 2.3.1.57; SPERMACTRAN-RXN)
   enzyme: diamine N-acetyltransferase, encoded by Brara.D01944, Brara.D01945, Brara.C04027, Brara.E01985
   follows step 2
5. N1-acetylspermidine + dioxygen + H2O => putrescine + 3-acetamidopropanal + hydrogen peroxide (EC 1.5.3.13, 1.5.3.17; RXN-12091)
   enzyme: N1-acetylspermidine oxidase, encoded by Brara.I01425, Brara.C00577, Brara.H00853, Brara.C02180, Brara.B01632, Brara.G01826, Brara.C03318, Brara.E00330, Brara.A00767, Brara.A03242, Brara.K00882, Brara.D02604

Genes (16): Brara.I01425, Brara.C00577, Brara.H00853, Brara.C02180, Brara.B01632, Brara.G01826, Brara.C03318, Brara.E00330, Brara.A00767, Brara.A03242, Brara.K00882, Brara.D02604, Brara.D01944, Brara.D01945, Brara.C04027, Brara.E01985
